Organism: Chitinophaga terrae (ex Kim and Jung 2007). Proteins placed by automatic annotation (unreviewed entries).

Sub-pathway: L-alanine and anthranilate from L-kynurenine
Step 1 of 1: kynureninase (EC 3.7.1.3). Genes: kynU (SAMN05660909_00618, A0A1H3XZZ9)
  L-kynurenine + H2O = anthranilate + L-alanine + H(+) [RHEA:16813]
  3-hydroxy-L-kynurenine + H2O = 3-hydroxyanthranilate + L-alanine + H(+) [RHEA:25143]
Step 1 of 1: kynureninase (EC 3.7.1.3). Genes: kynU (SAMN05660909_00097, A0A1H3WV05)
  3-hydroxy-L-kynurenine + H2O = 3-hydroxyanthranilate + L-alanine + H(+) [RHEA:25143]
  L-kynurenine + H2O = anthranilate + L-alanine + H(+) [RHEA:16813]

Pathway: L-kynurenine degradation (amino-acid degradation) in Chitinophaga terrae (ex Kim and Jung 2007).
